A KEGG organism pathway
Organism: Nocardioides aromaticivorans (Prokaryotes > Bacteria > Actinomycetota > Nocardioides)
Derived from the reference map by orthology, which does not show that the pathway is active here.

Reactions
* L-Tyrosine <=> 3-(4-Hydroxyphenyl)pyruvate. L-Tyrosine + 2-Oxoglutarate <=> 3-(4-Hydroxyphenyl)pyruvate + L-Glutamate (R00734, EC 2.6.1.9). Catalysed by histidinol-phosphate aminotransferase: CFH99_10830.
* Prephenate => 3-(4-Hydroxyphenyl)pyruvate. Prephenate + NAD+ <=> 3-(4-Hydroxyphenyl)pyruvate + CO2 + NADH + H+ (R01728, EC 1.3.1.12). Catalysed by prephenate dehydrogenase: CFH99_11995.

The pathway described above: Novobiocin biosynthesis - Nocardioides aromaticivorans
KEGG pathway naro00401
Class: Metabolism > Biosynthesis of other secondary metabolites
